A KEGG organism pathway
Organism: Polaromonas sp. JS666 (Prokaryotes > Bacteria > Betaproteobacteria > Polaromonas)
Genes are placed on KEGG's reference pathway by orthology. The organism may not use every step.

## Reaction sequence 1
Step 1: Pyruvate + Thiamin diphosphate => 2-(alpha-Hydroxyethyl)thiamine diphosphate. Pyruvate + Thiamin diphosphate <=> 2-(alpha-Hydroxyethyl)thiamine diphosphate + CO2 (R00014, EC 1.2.4.1). Catalysed by pyruvate dehydrogenase E1 component subunit alpha: Bpro_0762; pyruvate dehydrogenase E1 component subunit beta: Bpro_0763; pyruvate dehydrogenase E1 component: Bpro_3831, Bpro_2672.
Step 2: 2-(alpha-Hydroxyethyl)thiamine diphosphate + Enzyme N6-(lipoyl)lysine <=> [Dihydrolipoyllysine-residue acetyltransferase] S-acetyldihydrolipoyllysine + Thiamin diphosphate (R03270, EC 1.2.4.1). Catalysed by pyruvate dehydrogenase E1 component subunit alpha: Bpro_0762; pyruvate dehydrogenase E1 component subunit beta: Bpro_0763; pyruvate dehydrogenase E1 component: Bpro_3831, Bpro_2672.
Step 3: [Dihydrolipoyllysine-residue acetyltransferase] S-acetyldihydrolipoyllysine => Acetyl-CoA + Enzyme N6-(dihydrolipoyl)lysine. Acetyl-CoA + Enzyme N6-(dihydrolipoyl)lysine <=> CoA + [Dihydrolipoyllysine-residue acetyltransferase] S-acetyldihydrolipoyllysine (R02569, EC 2.3.1.12). Catalysed by pyruvate dehydrogenase E2 component (dihydrolipoyllysine-residue acetyltransferase): Bpro_2671, Bpro_0764.
  Alternative to steps 1-3: Pyruvate => Acetyl-CoA. Pyruvate + CoA + NAD+ <=> Acetyl-CoA + CO2 + NADH + H+ (R00209, EC 1.2.1.104). Catalysed by pyruvate dehydrogenase E1 component subunit alpha: Bpro_0762; pyruvate dehydrogenase E1 component subunit beta: Bpro_0763; pyruvate dehydrogenase E1 component: Bpro_3831, Bpro_2672; dihydrolipoyl dehydrogenase: Bpro_2622, Bpro_2669; pyruvate dehydrogenase E2 component (dihydrolipoyllysine-residue acetyltransferase): Bpro_2671, Bpro_0764.
Step 4: Enzyme N6-(dihydrolipoyl)lysine <=> Enzyme N6-(lipoyl)lysine. Enzyme N6-(dihydrolipoyl)lysine + NAD+ <=> Enzyme N6-(lipoyl)lysine + NADH + H+ (R07618, EC 1.8.1.4). Catalysed by dihydrolipoyl dehydrogenase: Bpro_2622, Bpro_2669.

## Reaction sequence 2
Step 1: Octanoyl-[acp] => [Lipoyl-carrier protein E2]-N6-octanoyl-L-lysine. Octanoyl-[acp] + Lipoyl-carrier protein E2 <=> [Lipoyl-carrier protein E2]-N6-octanoyl-L-lysine + Acyl-carrier protein (R12427, EC 2.3.1.181). Catalysed by lipoyl(octanoyl) transferase: Bpro_0314.
Step 2: [Lipoyl-carrier protein E2]-N6-octanoyl-L-lysine => Enzyme N6-(dihydrolipoyl)lysine. [Lipoyl-carrier protein E2]-N6-octanoyl-L-lysine + [Fe-S] cluster scaffold protein carrying a [4Fe-4S]2+ cluster + 2 S-Adenosyl-L-methionine + 2 Reduced [2Fe-2S] ferredoxin + 8 H+ <=> Enzyme N6-(dihydrolipoyl)lysine + [Fe-S] cluster scaffold protein + 2 Hydrogen sulfide + 4 Fe2+ + 2 L-Methionine + 2 5'-Deoxyadenosine + 2 Oxidized [2Fe-2S] ferredoxin (R12423, EC 2.8.1.8). Catalysed by lipoyl synthase: Bpro_0313.
Step 3: From the substrate of step 1: Octanoyl-[acp] => [Glycine cleavage system H]-N6-octanoyl-L-lysine. Octanoyl-[acp] + Glycine cleavage system H <=> [Glycine cleavage system H]-N6-octanoyl-L-lysine + Acyl-carrier protein (R12428, EC 2.3.1.181). Catalysed by lipoyl(octanoyl) transferase: Bpro_0314.
Step 4: [Glycine cleavage system H]-N6-octanoyl-L-lysine => Dihydrolipoylprotein. [Glycine cleavage system H]-N6-octanoyl-L-lysine + [Fe-S] cluster scaffold protein carrying a [4Fe-4S]2+ cluster + 2 S-Adenosyl-L-methionine + 2 Reduced [2Fe-2S] ferredoxin + 8 H+ <=> Dihydrolipoylprotein + [Fe-S] cluster scaffold protein + 2 Hydrogen sulfide + 4 Fe2+ + 2 L-Methionine + 2 5'-Deoxyadenosine + 2 Oxidized [2Fe-2S] ferredoxin (R12424, EC 2.8.1.8). Catalysed by lipoyl synthase: Bpro_0313.

## Reaction sequence 3
Step 1: Glycine + Lipoylprotein <=> [Protein]-S8-aminomethyldihydrolipoyllysine + CO2 (R03425, EC 1.4.4.2). Catalysed by glycine cleavage system P protein (glycine dehydrogenase): Bpro_1866.
Step 2: [Protein]-S8-aminomethyldihydrolipoyllysine + Tetrahydrofolate <=> Dihydrolipoylprotein + 5,10-Methylenetetrahydrofolate + Ammonia (R04125, EC 2.1.2.10). Catalysed by glycine cleavage system T protein (aminomethyltransferase): Bpro_1868.
Step 3: Dihydrolipoylprotein <=> Lipoylprotein. Dihydrolipoylprotein + NAD+ <=> Lipoylprotein + NADH + H+ (R03815, EC 1.8.1.4). Catalysed by dihydrolipoyl dehydrogenase: Bpro_2622, Bpro_2669.
Step 4: From the substrate of step 2: Glycine + Tetrahydrofolate => Ammonia + 5,10-Methylenetetrahydrofolate. Glycine + Tetrahydrofolate + NAD+ <=> 5,10-Methylenetetrahydrofolate + Ammonia + CO2 + NADH + H+ (R01221, EC 1.4.1.27). Catalysed by glycine cleavage system P protein (glycine dehydrogenase): Bpro_1866; dihydrolipoyl dehydrogenase: Bpro_2622, Bpro_2669; glycine cleavage system T protein (aminomethyltransferase): Bpro_1868; glycine cleavage system H protein: Bpro_1867.

## Further reactions
  Links Enzyme N6-(dihydrolipoyl)lysine + 2-Methylpropanoyl-CoA and [Dihydrolipoyllysine-residue (2-methylpropanoyl)transferase] S-(2-methylpropanoyl)dihydrolipoyllysine. 2-Methylpropanoyl-CoA + Enzyme N6-(dihydrolipoyl)lysine <=> CoA + [Dihydrolipoyllysine-residue (2-methylpropanoyl)transferase] S-(2-methylpropanoyl)dihydrolipoyllysine (R02662, EC 2.3.1.168). Catalysed by 2-oxoisovalerate dehydrogenase E2 component (dihydrolipoyl transacylase): Bpro_0275.
  Links Enzyme N6-(dihydrolipoyl)lysine + (S)-2-Methylbutanoyl-CoA and [Dihydrolipoyllysine-residue (2-methylpropanoyl)transferase] S-(2-methylbutanoyl)dihydrolipoyllysine. (S)-2-Methylbutanoyl-CoA + Enzyme N6-(dihydrolipoyl)lysine <=> CoA + [Dihydrolipoyllysine-residue (2-methylpropanoyl)transferase] S-(2-methylbutanoyl)dihydrolipoyllysine (R03174, EC 2.3.1.168). Catalysed by 2-oxoisovalerate dehydrogenase E2 component (dihydrolipoyl transacylase): Bpro_0275.
  Links Enzyme N6-(dihydrolipoyl)lysine + 3-Methylbutanoyl-CoA and [Dihydrolipoyllysine-residue (2-methylpropanoyl)transferase] S-(3-methylbutanoyl)dihydrolipoyllysine. 3-Methylbutanoyl-CoA + Enzyme N6-(dihydrolipoyl)lysine <=> CoA + [Dihydrolipoyllysine-residue (2-methylpropanoyl)transferase] S-(3-methylbutanoyl)dihydrolipoyllysine (R04097, EC 2.3.1.168). Catalysed by 2-oxoisovalerate dehydrogenase E2 component (dihydrolipoyl transacylase): Bpro_0275.
  2-Oxoglutarate + Thiamin diphosphate => 3-Carboxy-1-hydroxypropyl-ThPP. 2-Oxoglutarate + Thiamin diphosphate <=> 3-Carboxy-1-hydroxypropyl-ThPP + CO2 (R00621, EC 1.2.4.2). Catalysed by 2-oxoglutarate dehydrogenase E1 component: Bpro_2624.
  3-Carboxy-1-hydroxypropyl-ThPP + Enzyme N6-(lipoyl)lysine <=> [Dihydrolipoyllysine-residue succinyltransferase] S-succinyldihydrolipoyllysine + Thiamin diphosphate (R03316, EC 1.2.4.2). Catalysed by 2-oxoglutarate dehydrogenase E1 component: Bpro_2624.
  Links Thiamin diphosphate + 3-Methyl-2-oxobutanoic acid and 2-Methyl-1-hydroxypropyl-ThPP. 3-Methyl-2-oxobutanoic acid + Thiamin diphosphate <=> 2-Methyl-1-hydroxypropyl-ThPP + CO2 (R07599, EC 1.2.4.4). Catalysed by 2-oxoisovalerate dehydrogenase E1 component subunit alpha: Bpro_0273; 2-oxoisovalerate dehydrogenase E1 component subunit beta: Bpro_0274.
  Links 2-Methyl-1-hydroxypropyl-ThPP + Enzyme N6-(lipoyl)lysine and Thiamin diphosphate + [Dihydrolipoyllysine-residue (2-methylpropanoyl)transferase] S-(2-methylpropanoyl)dihydrolipoyllysine. 2-Methyl-1-hydroxypropyl-ThPP + Enzyme N6-(lipoyl)lysine <=> [Dihydrolipoyllysine-residue (2-methylpropanoyl)transferase] S-(2-methylpropanoyl)dihydrolipoyllysine + Thiamin diphosphate (R07600, EC 1.2.4.4). Catalysed by 2-oxoisovalerate dehydrogenase E1 component subunit alpha: Bpro_0273; 2-oxoisovalerate dehydrogenase E1 component subunit beta: Bpro_0274.
  Links Thiamin diphosphate + 4-Methyl-2-oxopentanoate and 3-Methyl-1-hydroxybutyl-ThPP. 4-Methyl-2-oxopentanoate + Thiamin diphosphate <=> 3-Methyl-1-hydroxybutyl-ThPP + CO2 (R07601, EC 1.2.4.4). Catalysed by 2-oxoisovalerate dehydrogenase E1 component subunit alpha: Bpro_0273; 2-oxoisovalerate dehydrogenase E1 component subunit beta: Bpro_0274.
  Links 3-Methyl-1-hydroxybutyl-ThPP + Enzyme N6-(lipoyl)lysine and Thiamin diphosphate + [Dihydrolipoyllysine-residue (2-methylpropanoyl)transferase] S-(3-methylbutanoyl)dihydrolipoyllysine. 3-Methyl-1-hydroxybutyl-ThPP + Enzyme N6-(lipoyl)lysine <=> [Dihydrolipoyllysine-residue (2-methylpropanoyl)transferase] S-(3-methylbutanoyl)dihydrolipoyllysine + Thiamin diphosphate (R07602, EC 1.2.4.4). Catalysed by 2-oxoisovalerate dehydrogenase E1 component subunit alpha: Bpro_0273; 2-oxoisovalerate dehydrogenase E1 component subunit beta: Bpro_0274.
  Links Thiamin diphosphate + (S)-3-Methyl-2-oxopentanoic acid and 2-Methyl-1-hydroxybutyl-ThPP. (S)-3-Methyl-2-oxopentanoic acid + Thiamin diphosphate <=> 2-Methyl-1-hydroxybutyl-ThPP + CO2 (R07603, EC 1.2.4.4). Catalysed by 2-oxoisovalerate dehydrogenase E1 component subunit alpha: Bpro_0273; 2-oxoisovalerate dehydrogenase E1 component subunit beta: Bpro_0274.
  Links 2-Methyl-1-hydroxybutyl-ThPP + Enzyme N6-(lipoyl)lysine and Thiamin diphosphate + [Dihydrolipoyllysine-residue (2-methylpropanoyl)transferase] S-(2-methylbutanoyl)dihydrolipoyllysine. 2-Methyl-1-hydroxybutyl-ThPP + Enzyme N6-(lipoyl)lysine <=> [Dihydrolipoyllysine-residue (2-methylpropanoyl)transferase] S-(2-methylbutanoyl)dihydrolipoyllysine + Thiamin diphosphate (R07604, EC 1.2.4.4). Catalysed by 2-oxoisovalerate dehydrogenase E1 component subunit alpha: Bpro_0273; 2-oxoisovalerate dehydrogenase E1 component subunit beta: Bpro_0274.
  [Dihydrolipoyllysine-residue succinyltransferase] S-glutaryldihydrolipoyllysine => Enzyme N6-(dihydrolipoyl)lysine + Glutaryl-CoA. Glutaryl-CoA + Enzyme N6-(dihydrolipoyl)lysine <=> CoA + [Dihydrolipoyllysine-residue succinyltransferase] S-glutaryldihydrolipoyllysine (R02571, EC 2.3.1.61). Catalysed by 2-oxoglutarate dehydrogenase E2 component (dihydrolipoamide succinyltransferase): Bpro_2623.
  [Dihydrolipoyllysine-residue succinyltransferase] S-succinyldihydrolipoyllysine => Succinyl-CoA + Enzyme N6-(dihydrolipoyl)lysine. Succinyl-CoA + Enzyme N6-(dihydrolipoyl)lysine <=> CoA + [Dihydrolipoyllysine-residue succinyltransferase] S-succinyldihydrolipoyllysine (R02570, EC 2.3.1.61). Catalysed by 2-oxoglutarate dehydrogenase E2 component (dihydrolipoamide succinyltransferase): Bpro_2623.

Name of this pathway: Lipoic acid metabolism - Polaromonas sp. JS666
KEGG pathway pol00785
Class: Metabolism > Metabolism of cofactors and vitamins

## Modules complete in this genome
  Glycine cleavage system (M00621)
  Pyruvate oxidation, pyruvate => acetyl-CoA (M00307)
  Lipoic acid biosynthesis, plants and bacteria, octanoyl-ACP => dihydrolipoyl-E2/H (M00881)
